Organism: Leptonychotes weddellii. Proteins placed by automatic annotation (unreviewed entries).

Member: molybdopterin synthase sulfurtransferase (EC 2.8.1.11); molybdopterin-synthase adenylyltransferase (EC 2.7.7.80). Genes: MOCS3 (A0A2U3YL40)
  [molybdopterin-synthase sulfur-carrier protein]-C-terminal Gly-Gly-AMP + S-sulfanyl-L-cysteinyl-[cysteine desulfurase] + AH2 = [molybdopterin-synthase sulfur-carrier protein]-C-terminal-Gly-aminoethanethioate + L-cysteinyl-[cysteine desulfurase] + A + AMP + 2 H(+) [RHEA:48612]
  [molybdopterin-synthase sulfur-carrier protein]-C-terminal Gly-Gly + ATP + H(+) = [molybdopterin-synthase sulfur-carrier protein]-C-terminal Gly-Gly-AMP + diphosphate [RHEA:43616]
Other members. Genes: ELP4 (A0A2U3XBY2), ELP6 (A0A2U3Y0U5), ELP2 (A0A2U3YDL4), URM1 (A0A2U3YZS1), LOC102747425 (A0A7F8PXB6), CTU2 (A0A7F8QUI4), ELP1 (A0A7F8QZZ7), ELP5 (A0A7F8RBD9)

Pathway: 5-methoxycarbonylmethyl-2-thiouridine-tRNA biosynthesis (trna modification) in Leptonychotes weddellii.
